Pathway: Benzoate degradation - Thermus oshimai
KEGG pathway tos00362
Organism: Thermus oshimai (Prokaryotes > Bacteria > Deinococcota > Thermus)
Projected from a reference pathway through KEGG orthologs, so not all of it need apply to this organism.
Class: Metabolism > Xenobiotics biodegradation and metabolism

## Reactions
- 2-Hydroxy-2,4-pentadienoate => 4-Hydroxy-2-oxopentanoate. 2-Hydroxy-2,4-pentadienoate + H2O <=> 4-Hydroxy-2-oxopentanoate (R02601, EC 4.2.1.80). Catalysed by 2-keto-4-pentenoate hydratase: Theos_2469.
- 4-Hydroxy-2-oxopentanoate => Acetaldehyde + Pyruvate. Acetaldehyde + Pyruvate <=> 4-Hydroxy-2-oxopentanoate (R00750, EC 4.1.3.39). Catalysed by 4-hydroxy 2-oxovalerate aldolase: Theos_2473.
- Acetaldehyde <=> Acetyl-CoA. Acetaldehyde + CoA + NAD+ <=> Acetyl-CoA + NADH + H+ (R00228, EC 1.2.1.10). Catalysed by acetaldehyde dehydrogenase: Theos_2474.
- 2-Hydroxymuconate semialdehyde => 2-Hydroxymuconate. 2-Hydroxymuconate semialdehyde + NAD+ + H2O <=> 2-Hydroxymuconate + NADH + H+ (R02762, EC 1.2.1.85). Catalysed by aminomuconate-semialdehyde/2-hydroxymuconate-6-semialdehyde dehydrogenase: Theos_2470.
- 2-Hydroxymuconate <=> gamma-Oxalocrotonate (R03966, EC 5.3.2.6). Catalysed by 4-oxalocrotonate tautomerase: Theos_2472.
- 3-Oxoadipyl-CoA => Succinyl-CoA + Acetyl-CoA. Succinyl-CoA + Acetyl-CoA <=> CoA + 3-Oxoadipyl-CoA (R00829, EC 2.3.1.16). Catalysed by acetyl-CoA acyltransferase: Theos_1175, Theos_1530.
- 2-Carboxy-2,5-dihydro-5-oxofuran-2-acetate <=> 2-Oxo-2,3-dihydrofuran-5-acetate. 2-Carboxy-2,5-dihydro-5-oxofuran-2-acetate <=> 2-Oxo-2,3-dihydrofuran-5-acetate + CO2 (R03470, EC 4.1.1.44). Catalysed by 4-carboxymuconolactone decarboxylase: Theos_0382, Theos_2208.
- Parapyruvate => Pyruvate. Parapyruvate <=> 2 Pyruvate (R00008, EC 4.1.3.17). Catalysed by 4-hydroxy-4-methyl-2-oxoglutarate aldolase: Theos_2226.
- 4-Hydroxybenzoate <=> 3,4-Dihydroxybenzoate. 4-Hydroxybenzoate + Oxygen + NADPH + H+ <=> 3,4-Dihydroxybenzoate + NADP+ + H2O (R01298, EC 1.14.13.2). Catalysed by p-hydroxybenzoate 3-monooxygenase: Theos_2222.
- 3-Hydroxypimeloyl-CoA => 3-Oxopimeloyl-CoA. 3-Hydroxypimeloyl-CoA + NAD+ <=> 3-Oxopimeloyl-CoA + NADH + H+ (R05305, EC 1.1.1.35). Catalysed by 3-hydroxyacyl-CoA dehydrogenase: Theos_1531.
- 3-Oxopimeloyl-CoA => Glutaryl-CoA. 3-Oxopimeloyl-CoA + CoA <=> Glutaryl-CoA + Acetyl-CoA (R05586, EC 2.3.1.16). Catalysed by acetyl-CoA acyltransferase: Theos_1175, Theos_1530.
- Glutaryl-CoA => Crotonoyl-CoA. Glutaryl-CoA + Electron-transferring flavoprotein <=> Crotonoyl-CoA + Reduced electron-transferring flavoprotein + CO2 (R02488, EC 1.3.8.6). Catalysed by glutaryl-CoA dehydrogenase: Theos_0564.
- (S)-3-Hydroxybutanoyl-CoA => Acetoacetyl-CoA. (S)-3-Hydroxybutanoyl-CoA + NADP+ <=> Acetoacetyl-CoA + NADPH + H+ (R01976, EC 1.1.1.157). Catalysed by 3-hydroxybutyryl-CoA dehydrogenase: Theos_1281.
- Acetoacetyl-CoA => Acetyl-CoA. 2 Acetyl-CoA <=> CoA + Acetoacetyl-CoA (R00238, EC 2.3.1.16, 2.3.1.9). Catalysed by acetyl-CoA C-acetyltransferase: Theos_0785; acetyl-CoA acyltransferase: Theos_1175, Theos_1530.
- (1E)-4-Oxobut-1-ene-1,2,4-tricarboxylate => 4-Carboxy-4-hydroxy-2-oxoadipate. 4-Carboxy-4-hydroxy-2-oxoadipate <=> (1E)-4-Oxobut-1-ene-1,2,4-tricarboxylate + H2O (R04478, EC 4.2.1.83). Catalysed by 4-oxalomesaconate hydratase: Theos_2227.
- 4-Carboxy-4-hydroxy-2-oxoadipate <=> Oxaloacetate + Pyruvate (R00350, EC 4.1.3.17). Catalysed by 4-hydroxy-4-methyl-2-oxoglutarate aldolase: Theos_2226.
